Organism: Cryptotermes secundus. Proteins placed by automatic annotation (unreviewed entries).

Sub-pathway: hypotaurine from L-cysteine
Step 1 of 2: cysteine dioxygenase (EC 1.13.11.20). Genes: B7P43_G06617 (A0A2J7QZ94)
  L-cysteine + O2 = 3-sulfino-L-alanine + H(+) [RHEA:20441]

Pathway: taurine biosynthesis (organosulfur biosynthesis) in Cryptotermes secundus.
